# Protein export - Pseudorhizobium banfieldiae
KEGG pathway rht03060
Organism: Pseudorhizobium banfieldiae (Prokaryotes > Bacteria > Alphaproteobacteria > Pseudorhizobium)
Derived from the reference map by orthology, which does not show that the pathway is active here.
Class: Genetic Information Processing > Folding, sorting and degradation

The protein export is the active transport of proteins from the cytoplasm to the exterior of the cell, or to the periplasmic compartment in Gram-negative bacteria. The sec dependent pathway is the general protein export system that transports newly synthesized proteins into or across the cell membrane. The translocation channel is formed from a conserved trimeric membrane protein complex, called the Sec61/SecY complex. The twin-arginine translocation (Tat) pathway is another protein transport system that transports folded proteins in bacteria, archaea, and chloroplasts. Many Tat systems comprise three functionally different membrane proteins, TatA, TatB, and TatC, but TatA and TatE seem to have overlapping functions, with TatA having by far the more important role.

## Genes
- secY (NT26_1503): Preprotein translocase secY subunit [K03076]
- secE (NT26_1467): Secretion protein [K03073]
- NT26_1765: putative Protein-export membrane protein, secG-like [K03075]
- secD (NT26_3634): Protein-export membrane protein SECD [K12257]
- yajC (NT26_1584): Immunogenic membrane protein yajC [K03210]
- oxaA (NT26_0053): Inner membrane protein oxaA [K03217]
- secA (NT26_3397): Preprotein translocase secA subunit [K03070; EC 7.4.2.8]
- secB (NT26_3836): protein-export protein [K03071]
- ffh (NT26_3554): 4.5S-RNP protein, GTP-binding export factor, part of signal recognition particle with 4.5 RNA, ffh family (fifty four homolog) [K03106; EC 3.6.5.4]
- NT26_misc_RNA_27: SRP_bact [K01983]
- fstY (NT26_3549): Cell division particle [K03110]
- arsA (NT26_2642): Arsenical pump-driving ATPase (Arsenite-translocating ATPase) (Arsenical resistance ATPase) (Arsenite-transporting ATPase) ArsA [K01551; EC 7.3.2.7, 7.3.-.-]
- NT26_1576: putative Sec-independent protein translocase protein TatA/E [K03116]
- tatB (NT26_1577): Sec-independent protein translocase protein tatB homolog [K03117]
- NT26_1578: putative Sec-independent protein translocase protein TatC [K03118]
- lepB (NT26_1069): Signal peptidase I (SPase I) (Leader peptidase I) [K03100; EC 3.4.21.89]
- NT26_0012: putative Lipoprotein signal peptidase (Prolipoprotein signal peptidase) (Signal peptidase II) (SPase II) [K03101; EC 3.4.23.36]
- lspA (NT26_p10172): Lipoprotein signal peptidase (Prolipoprotein signal peptidase) (Signal peptidase II) (SPase II) [K03101; EC 3.4.23.36]
